# External stimuli response > symbiont > symbiosis signalling pathway > infection-specific kinase (RINRK)

Organism: Malus domestica
Source: MapMan bin assignment (PLAZA 5.0)

Genes assigned to this bin (5):
MD00G1171500, MD06G1177700, MD09G1036300, MD14G1184300, MD17G1037900

Identifier: 26.10.1.11
Parent bin: External stimuli response > symbiont > symbiosis signalling pathway
